5-phospho-alpha-D-ribose 1-diphosphate biosynthesis in Acetobacter orientalis

Class: Metabolic intermediate biosynthesis. Proteins placed by automatic annotation (unreviewed entries).

Sub-pathway: 5-phospho-alpha-D-ribose 1-diphosphate from D-ribose 5-phosphate (route I)
Step 1 of 1: ribose-phosphate diphosphokinase (EC 2.7.6.1). Genes: prs (Abor_019_005, A0A252BZL8)
  D-ribose 5-phosphate + ATP = 5-phospho-alpha-D-ribose 1-diphosphate + AMP + H(+) [RHEA:15609]
